Organism: Zea mays

Receptors in cell-cell communication lists:
1. A0A3L6DYT0: listed by PlantPhoneDB; from orthologs
2. A0A3L6FIW6: listed by PlantPhoneDB; from orthologs
3. LOC103632922: listed by PlantPhoneDB; from orthologs
4. LOC103642983: listed by PlantPhoneDB; from orthologs

Ligand: A0A3L6EKV8